Organism: Setaria viridis
Source: MapMan bin assignment (PLAZA 5.0)

Component (2):
LOC117833480, LOC117844877

Component (1):
- LOC117833480 (lipase-like PAD4)

MapMan bin: External stimuli response > pathogen > effector-triggered immunity (ETI) network > EDS1-PAD4/SAG101 signalling heterodimers
Identifier: 26.9.2.4
Parent bin: External stimuli response > pathogen > effector-triggered immunity (ETI) network
Child terms with annotated genes: External stimuli response > pathogen > effector-triggered immunity (ETI) network > EDS1-PAD4/SAG101 signalling heterodimers > component EDS1 (2); External stimuli response > pathogen > effector-triggered immunity (ETI) network > EDS1-PAD4/SAG101 signalling heterodimers > component PAD4 (1)
